Sulfate assimilation in Zopfia rhizophila CBS 207.26

Class: Sulfur metabolism. Proteins placed by automatic annotation (unreviewed entries).

Member: sulfate adenylyltransferase (EC 2.7.7.4); adenylyl-sulfate kinase (EC 2.7.1.25). Genes: MET3 (K469DRAFT_633102, A0A6A6DZ33)
  sulfate + ATP + H(+) = adenosine 5'-phosphosulfate + diphosphate [RHEA:18133]
  adenosine 5'-phosphosulfate + ATP = 3'-phosphoadenylyl sulfate + ADP + H(+) [RHEA:24152]
